Organism: Lactuca sativa
Source: MapMan bin assignment (PLAZA 5.0)

Genes assigned to this bin (1):
- Lsat_1_v5_gn_5_134821

MapMan bin: RNA processing > organelle machinery > ribonuclease activities > endoribonuclease (RNC3/4)
Identifier: 16.11.1.8
Parent bin: RNA processing > organelle machinery > ribonuclease activities
